# Propanoate metabolism - Burkholderia mallei NCTC 10247
KEGG pathway bmaz00640
Organism: Burkholderia mallei NCTC 10247 (Prokaryotes > Bacteria > Betaproteobacteria > Burkholderia)
Derived from the reference map by orthology, which does not show that the pathway is active here.
Class: Metabolism > Carbohydrate metabolism

Methylcitrate cycle (module M00982, complete in this genome):
Step 1: Oxaloacetate + Propanoyl-CoA <=> 2-Methylcitrate. 2-Methylcitrate + CoA <=> Propanoyl-CoA + Oxaloacetate + H2O (R00931, EC 2.3.3.5). Catalysed by 2-methylcitrate synthase: BM44_3872.
Step 2: 2-Methylcitrate => 2-Methyl-trans-aconitate. 2-Methylcitrate <=> 2-Methyl-trans-aconitate + H2O (R11263, EC 4.2.1.117). Catalysed by 2-methylcitrate dehydratase (2-methyl-trans-aconitate forming): acnD (BM44_3873).
Step 3: 2-Methyl-trans-aconitate <=> (Z)-But-2-ene-1,2,3-tricarboxylate (R11264, EC 5.3.3.-). Catalysed by 2-methylaconitate isomerase: prpF (BM44_3874).
Alternative to steps 2-3: 2-Methylcitrate => (Z)-But-2-ene-1,2,3-tricarboxylate. 2-Methylcitrate <=> (Z)-But-2-ene-1,2,3-tricarboxylate + H2O (R04424, EC 4.2.1.79). Catalysed by 2-methylcitrate dehydratase: prpD (BM44_3266), BM44_3798.
Step 4: (Z)-But-2-ene-1,2,3-tricarboxylate <=> (2S,3R)-3-Hydroxybutane-1,2,3-tricarboxylate. (2S,3R)-3-Hydroxybutane-1,2,3-tricarboxylate <=> (Z)-But-2-ene-1,2,3-tricarboxylate + H2O (R04425, EC 4.2.1.99). Catalysed by aconitate hydratase A / 2-methylisocitrate dehydratase: acnA (BM44_3267).
Step 5: (2S,3R)-3-Hydroxybutane-1,2,3-tricarboxylate <=> Succinate. (2S,3R)-3-Hydroxybutane-1,2,3-tricarboxylate <=> Pyruvate + Succinate (R00409, EC 4.1.3.30). Catalysed by isocitrate/methylisocitrate lyase: aceA (BM44_1769); methylisocitrate lyase: prpB (BM44_3871).
Step 6: Succinate => Fumarate. Quinone + Succinate <=> Hydroquinone + Fumarate (R02164, EC 1.3.5.1). Catalysed by succinate dehydrogenase flavoprotein subunit: sdhA (BM44_3259); succinate dehydrogenase iron-sulfur subunit: BM44_3258, BM44_3757; succinate dehydrogenase cytochrome b subunit: sdhC (BM44_3261); succinate dehydrogenase membrane anchor subunit: sdhD (BM44_3260).
Step 7: Fumarate => (S)-Malate. (S)-Malate <=> Fumarate + H2O (R01082, EC 4.2.1.2). Catalysed by fumarate hydratase, class I: BM44_3945; fumarate hydratase, class II: fumC (BM44_2735).
Step 8: (S)-Malate => Oxaloacetate. (S)-Malate + NAD+ <=> Oxaloacetate + NADH + H+ (R00342, EC 1.1.1.37). Catalysed by malate dehydrogenase: mdh (BM44_3263).

Further reactions:
Propenoyl-CoA <=> 3-Hydroxypropionyl-CoA. 3-Hydroxypropionyl-CoA <=> Propenoyl-CoA + H2O (R03045, EC 4.2.1.17). Catalysed by enoyl-CoA hydratase: BM44_4085; 3-hydroxyacyl-CoA dehydrogenase / enoyl-CoA hydratase / 3-hydroxybutyryl-CoA epimerase: BM44_600.
3-Oxopropanoate => Acetyl-CoA. 3-Oxopropanoate + CoA + NAD+ <=> Acetyl-CoA + CO2 + NADH + H+ (R00705, EC 1.2.1.18, 1.2.1.27). Catalysed by malonate-semialdehyde dehydrogenase (acetylating) / methylmalonate-semialdehyde dehydrogenase: mmsA (BM44_359), mmsA (BM44_4518).
3-Oxopropanoate => Acetyl-CoA. 3-Oxopropanoate + CoA + NADP+ <=> Acetyl-CoA + CO2 + NADPH + H+ (R00706, EC 1.2.1.18). Catalysed by malonate-semialdehyde dehydrogenase (acetylating) / methylmalonate-semialdehyde dehydrogenase: mmsA.
Propanoyl-CoA <=> Propionyladenylate. Propionyladenylate + CoA <=> AMP + Propanoyl-CoA (R00926, EC 6.2.1.1). Catalysed by acetyl-CoA synthetase: BM44_2433, acs (BM44_3949).
Propionyladenylate <=> Propanoate. ATP + Propanoate <=> Diphosphate + Propionyladenylate (R01354, EC 6.2.1.1). Catalysed by acetyl-CoA synthetase: BM44_2433, acs.
Propanoyl phosphate <=> Propanoyl-CoA. Propanoyl-CoA + Orthophosphate <=> Propanoyl phosphate + CoA (R00921, EC 2.3.1.8). Catalysed by phosphate acetyltransferase: BM44_3549.
Thiamin diphosphate + 2-Oxobutanoate => 2-(alpha-Hydroxypropyl)thiamine diphosphate. 2-Oxobutanoate + Thiamin diphosphate <=> 2-(alpha-Hydroxypropyl)thiamine diphosphate + CO2 (R10996, EC 1.2.4.4). Catalysed by 2-oxoisovalerate dehydrogenase E1 component subunit alpha: bkdA1 (BM44_3745); 2-oxoisovalerate dehydrogenase E1 component subunit beta: bkdA2 (BM44_3746).
2-(alpha-Hydroxypropyl)thiamine diphosphate + Enzyme N6-(lipoyl)lysine <=> Enzyme N6-(S-propyldihydrolipoyl)lysine + Thiamin diphosphate (R10997, EC 1.2.4.4). Catalysed by 2-oxoisovalerate dehydrogenase E1 component subunit alpha: bkdA1; 2-oxoisovalerate dehydrogenase E1 component subunit beta: bkdA2.
Enzyme N6-(S-propyldihydrolipoyl)lysine => Enzyme N6-(dihydrolipoyl)lysine + Propanoyl-CoA. Propanoyl-CoA + Enzyme N6-(dihydrolipoyl)lysine <=> CoA + Enzyme N6-(S-propyldihydrolipoyl)lysine (R10998, EC 2.3.1.168). Catalysed by 2-oxoisovalerate dehydrogenase E2 component (dihydrolipoyl transacylase): bkdB (BM44_3747).
Enzyme N6-(dihydrolipoyl)lysine => Enzyme N6-(lipoyl)lysine. Enzyme N6-(dihydrolipoyl)lysine + NAD+ <=> Enzyme N6-(lipoyl)lysine + NADH + H+ (R07618, EC 1.8.1.4). Catalysed by dihydrolipoyl dehydrogenase: lpdA (BM44_1651), lpdA (BM44_2085), lpdA (BM44_3748).
Propanoate <=> Propanoyl phosphate. ATP + Propanoate <=> ADP + Propanoyl phosphate (R01353, EC 2.7.2.1). Catalysed by acetate kinase: ackA (BM44_3550).
3-Oxopropanoate <=> beta-Alanine. L-Alanine + 3-Oxopropanoate <=> Pyruvate + beta-Alanine (R00907, EC 2.6.1.18). Catalysed by beta-alanine--pyruvate transaminase: BM44_1179, BM44_4519.
beta-Alanine <=> 3-Oxopropanoate. beta-Alanine + 2-Oxoglutarate <=> 3-Oxopropanoate + L-Glutamate (R00908, EC 2.6.1.19). Catalysed by 4-aminobutyrate aminotransferase: gabT (BM44_4947).
Acetyl-CoA => Malonyl-CoA. ATP + Acetyl-CoA + HCO3- <=> ADP + Orthophosphate + Malonyl-CoA (R00742, EC 6.4.1.2). Catalysed by acetyl-CoA carboxylase, biotin carboxylase subunit: accC (BM44_3861), accC (BM44_87); acetyl-CoA carboxylase carboxyl transferase subunit alpha: accA (BM44_1711); acetyl-CoA carboxylase carboxyl transferase subunit beta: accD (BM44_3231); acetyl-CoA carboxylase biotin carboxyl carrier protein: BM44_3862, accB (BM44_86).
(S)-Methylmalonate semialdehyde => Propanoyl-CoA. (S)-Methylmalonate semialdehyde + CoA + NAD+ <=> Propanoyl-CoA + CO2 + NADH + H+ (R00935, EC 1.2.1.27). Catalysed by malonate-semialdehyde dehydrogenase (acetylating) / methylmalonate-semialdehyde dehydrogenase: mmsA.
Succinate <=> Succinyl-CoA. ATP + Succinate + CoA <=> ADP + Orthophosphate + Succinyl-CoA (R00405, EC 6.2.1.5). Catalysed by succinyl-CoA synthetase alpha subunit: sucD (BM44_2955); succinyl-CoA synthetase beta subunit: sucC (BM44_2954).
Glycerone phosphate => Methylglyoxal. Glycerone phosphate <=> Methylglyoxal + Orthophosphate (R01016, EC 4.2.3.3). Catalysed by methylglyoxal synthase: mgsA (BM44_2645).
Methylglyoxal => Hydroxyacetone. Methylglyoxal + NADPH + H+ <=> Hydroxyacetone + NADP+ (R02528, EC 1.1.1.-). Catalysed by NADP-dependent alcohol dehydrogenase: BM44_4379.

Compounds on the reference map, across all species:
Acetyl-CoA; Succinate; Thiamin diphosphate; Malonyl-CoA; Succinyl-CoA; beta-Alanine; Propanoyl-CoA; 2-Oxobutanoate; Glycerone phosphate; Propanoate; (S)-Lactate; 3-Oxopropanoate; (S)-Lactaldehyde; Propanal; Acrylic acid; Methylglyoxal; Propane-1,2-diol; (S)-Methylmalonyl-CoA; Propynoate; Lactoyl-CoA; Propenoyl-CoA; 3-Hydroxypropanoate; (R)-Methylmalonyl-CoA; Methylmalonate; 2-Methylcitrate; beta-Alanyl-CoA; Propanoyl phosphate; (Z)-But-2-ene-1,2,3-tricarboxylate; (2S,3R)-3-Hydroxybutane-1,2,3-tricarboxylate; Hydroxyacetone; 3-Hydroxypropionyl-CoA; Propane-1-ol; Propionyladenylate; 2-Hydroxybutanoic acid; 3-Oxopropionyl-CoA; (S)-Methylmalonate semialdehyde; Enzyme N6-(lipoyl)lysine; Enzyme N6-(dihydrolipoyl)lysine; 2-(alpha-Hydroxypropyl)thiamine diphosphate; Enzyme N6-(S-propyldihydrolipoyl)lysine; 2-Methyl-trans-aconitate

Modules complete in this genome:
Methylcitrate cycle (M00982)

Related pathways:
Glycolysis / Gluconeogenesis; Citrate cycle (TCA cycle); Glycine, serine and threonine metabolism; Cysteine and methionine metabolism; Valine, leucine and isoleucine degradation; beta-Alanine metabolism; Pyruvate metabolism; C5-Branched dibasic acid metabolism; Pantothenate and CoA biosynthesis
